Pathway: Fatty acid degradation - Heyndrickxia coagulans 2-6
KEGG pathway bck00071
Organism: Heyndrickxia coagulans 2-6 (Prokaryotes > Bacteria > Bacilli > Heyndrickxia)
Projected from a reference pathway through KEGG orthologs, so not all of it need apply to this organism.
Class: Metabolism > Lipid metabolism

## beta-Oxidation (module M00087, partly present)
(1) Palmitoyl-CoA => trans-Hexadec-2-enoyl-CoA. Reaction R01279. No gene is listed for this step.
(2) trans-Hexadec-2-enoyl-CoA <=> (S)-3-Hydroxyhexadecanoyl-CoA. (S)-3-Hydroxyhexadecanoyl-CoA <=> trans-Hexadec-2-enoyl-CoA + H2O (R04738, EC 4.2.1.17). Catalysed by enoyl-CoA hydratase: BCO26_1921.
(3) (S)-3-Hydroxyhexadecanoyl-CoA <=> 3-Oxopalmitoyl-CoA. (S)-3-Hydroxyhexadecanoyl-CoA + NAD+ <=> 3-Oxopalmitoyl-CoA + NADH + H+ (R04737, EC 1.1.1.35). Catalysed by 3-hydroxyacyl-CoA dehydrogenase: BCO26_2201.
(4) 3-Oxopalmitoyl-CoA <=> Tetradecanoyl-CoA + Acetyl-CoA. Tetradecanoyl-CoA + Acetyl-CoA <=> CoA + 3-Oxopalmitoyl-CoA (R03991, EC 2.3.1.16). Catalysed by acetyl-CoA acyltransferase: BCO26_1417, BCO26_2200.
(5) Tetradecanoyl-CoA => trans-Tetradec-2-enoyl-CoA. Reaction R03990. No gene is listed for this step.
(6) trans-Tetradec-2-enoyl-CoA <=> (S)-3-Hydroxytetradecanoyl-CoA. (S)-3-Hydroxytetradecanoyl-CoA <=> trans-Tetradec-2-enoyl-CoA + H2O (R04740, EC 4.2.1.17). Catalysed by enoyl-CoA hydratase: BCO26_1921.
(7) (S)-3-Hydroxytetradecanoyl-CoA <=> 3-Oxotetradecanoyl-CoA. (S)-3-Hydroxytetradecanoyl-CoA + NAD+ <=> 3-Oxotetradecanoyl-CoA + NADH (R04739, EC 1.1.1.35). Catalysed by 3-hydroxyacyl-CoA dehydrogenase: BCO26_2201.
(8) 3-Oxotetradecanoyl-CoA <=> Lauroyl-CoA + Acetyl-CoA. Lauroyl-CoA + Acetyl-CoA <=> CoA + 3-Oxotetradecanoyl-CoA (R03858, EC 2.3.1.16). Catalysed by acetyl-CoA acyltransferase: BCO26_1417, BCO26_2200.
(9) Lauroyl-CoA => 2-trans-Dodecenoyl-CoA. Reaction R03857. No gene is listed for this step.
(10) 2-trans-Dodecenoyl-CoA <=> (S)-3-Hydroxydodecanoyl-CoA. (S)-3-Hydroxydodecanoyl-CoA <=> 2-trans-Dodecenoyl-CoA + H2O (R04170, EC 4.2.1.17). Catalysed by enoyl-CoA hydratase: BCO26_1921.
(11) (S)-3-Hydroxydodecanoyl-CoA <=> 3-Oxododecanoyl-CoA. (S)-3-Hydroxydodecanoyl-CoA + NAD+ <=> 3-Oxododecanoyl-CoA + NADH + H+ (R04741, EC 1.1.1.35). Catalysed by 3-hydroxyacyl-CoA dehydrogenase: BCO26_2201.
(12) 3-Oxododecanoyl-CoA <=> Decanoyl-CoA + Acetyl-CoA. Decanoyl-CoA + Acetyl-CoA <=> CoA + 3-Oxododecanoyl-CoA (R04742, EC 2.3.1.16). Catalysed by acetyl-CoA acyltransferase: BCO26_1417, BCO26_2200.
(13) Decanoyl-CoA => trans-Dec-2-enoyl-CoA. Reaction R04754. No gene is listed for this step.
(14) trans-Dec-2-enoyl-CoA <=> (S)-Hydroxydecanoyl-CoA. (S)-Hydroxydecanoyl-CoA <=> trans-Dec-2-enoyl-CoA + H2O (R04744, EC 4.2.1.17). Catalysed by enoyl-CoA hydratase: BCO26_1921.
(15) (S)-Hydroxydecanoyl-CoA <=> 3-Oxodecanoyl-CoA. (S)-Hydroxydecanoyl-CoA + NAD+ <=> 3-Oxodecanoyl-CoA + NADH + H+ (R04743, EC 1.1.1.35). Catalysed by 3-hydroxyacyl-CoA dehydrogenase: BCO26_2201.
(16) 3-Oxodecanoyl-CoA <=> Octanoyl-CoA + Acetyl-CoA. Octanoyl-CoA + Acetyl-CoA <=> CoA + 3-Oxodecanoyl-CoA (R03778, EC 2.3.1.16). Catalysed by acetyl-CoA acyltransferase: BCO26_1417, BCO26_2200.
(17) Octanoyl-CoA => trans-Oct-2-enoyl-CoA. Reaction R03777. No gene is listed for this step.
(18) trans-Oct-2-enoyl-CoA <=> (S)-3-Hydroxyoctanoyl-CoA. (S)-3-Hydroxyoctanoyl-CoA <=> trans-Oct-2-enoyl-CoA + H2O (R04746, EC 4.2.1.17). Catalysed by enoyl-CoA hydratase: BCO26_1921.
(19) (S)-3-Hydroxyoctanoyl-CoA <=> 3-Oxooctanoyl-CoA. (S)-3-Hydroxyoctanoyl-CoA + NAD+ <=> 3-Oxooctanoyl-CoA + NADH + H+ (R04745, EC 1.1.1.35). Catalysed by 3-hydroxyacyl-CoA dehydrogenase: BCO26_2201.
(20) 3-Oxooctanoyl-CoA <=> Hexanoyl-CoA + Acetyl-CoA. Hexanoyl-CoA + Acetyl-CoA <=> CoA + 3-Oxooctanoyl-CoA (R04747, EC 2.3.1.16). Catalysed by acetyl-CoA acyltransferase: BCO26_1417, BCO26_2200.
(21) Hexanoyl-CoA => trans-Hex-2-enoyl-CoA. Hexanoyl-CoA + FAD <=> trans-Hex-2-enoyl-CoA + FADH2 (R04751, EC 1.3.8.1). Catalysed by butyryl-CoA dehydrogenase: BCO26_2832.
(22) trans-Hex-2-enoyl-CoA <=> (S)-Hydroxyhexanoyl-CoA. Reaction R04749. No gene is listed for this step.
(23) (S)-Hydroxyhexanoyl-CoA <=> 3-Oxohexanoyl-CoA. (S)-Hydroxyhexanoyl-CoA + NAD+ <=> 3-Oxohexanoyl-CoA + NADH + H+ (R04748, EC 1.1.1.35). Catalysed by 3-hydroxyacyl-CoA dehydrogenase: BCO26_2201.
(24) 3-Oxohexanoyl-CoA <=> Butanoyl-CoA + Acetyl-CoA. Acetyl-CoA + Butanoyl-CoA <=> CoA + 3-Oxohexanoyl-CoA (R01177, EC 2.3.1.16, 2.3.1.9). Catalysed by acetyl-CoA C-acetyltransferase: BCO26_0198, mmgA (BCO26_2834); acetyl-CoA acyltransferase: BCO26_1417, BCO26_2200.
(25) Butanoyl-CoA => Crotonoyl-CoA. Butanoyl-CoA + FAD <=> FADH2 + Crotonoyl-CoA (R01175, EC 1.3.8.1). Catalysed by butyryl-CoA dehydrogenase: BCO26_2832.
(26) Crotonoyl-CoA <=> (S)-3-Hydroxybutanoyl-CoA. (S)-3-Hydroxybutanoyl-CoA <=> Crotonoyl-CoA + H2O (R03026, EC 4.2.1.17). Catalysed by enoyl-CoA hydratase: BCO26_1921.
(27) (S)-3-Hydroxybutanoyl-CoA <=> Acetoacetyl-CoA. (S)-3-Hydroxybutanoyl-CoA + NAD+ <=> Acetoacetyl-CoA + NADH + H+ (R01975, EC 1.1.1.35). Catalysed by 3-hydroxyacyl-CoA dehydrogenase: BCO26_2201.
(28) Acetoacetyl-CoA <=> Acetyl-CoA. 2 Acetyl-CoA <=> CoA + Acetoacetyl-CoA (R00238, EC 2.3.1.16, 2.3.1.9). Catalysed by acetyl-CoA C-acetyltransferase: BCO26_0198, mmgA; acetyl-CoA acyltransferase: BCO26_1417, BCO26_2200.

## Further reactions
Hexadecanoic acid <=> Palmitoyl-CoA. ATP + Hexadecanoic acid + CoA <=> AMP + Palmitoyl-CoA + Diphosphate (R01280, EC 6.2.1.3). Catalysed by long-chain-fatty-acid---CoA ligase: BCO26_0789, BCO26_1418, BCO26_1923.
Primary alcohol <=> Aldehyde. Primary alcohol + NAD+ <=> Aldehyde + NADH + H+ (R00623, EC 1.1.1.1). Catalysed by S-(hydroxymethyl)glutathione dehydrogenase / alcohol dehydrogenase: BCO26_0370, adhB (BCO26_1901); acetaldehyde dehydrogenase / alcohol dehydrogenase: BCO26_0567; alcohol dehydrogenase, propanol-preferring: BCO26_2625.
Aldehyde <=> Fatty acid. Aldehyde + NAD+ + H2O <=> Fatty acid + NADH + H+ (R00631, EC 1.2.1.3). Catalysed by aldehyde dehydrogenase (NAD+): dhaS (BCO26_1277).

## Compounds on the reference map, across all species
CoA; Acetyl-CoA; Aldehyde; Butanoyl-CoA; Palmitoyl-CoA; Fatty acid; Primary alcohol; Acyl-carrier protein; Hexadecanoic acid; Acetoacetyl-CoA; Reduced rubredoxin; Oxidized rubredoxin; Glutarate; Hexadecanal; Glutaryl-CoA; Long-chain fatty acid; 1-Hexadecanol; Crotonoyl-CoA; (S)-3-Hydroxybutanoyl-CoA; Alkane; Lauroyl-CoA; Octanoyl-CoA; Tetradecanoyl-CoA; L-Palmitoylcarnitine; 2-trans-Dodecenoyl-CoA; omega-Hydroxy fatty acid; (R)-3-Hydroxybutanoyl-CoA; alpha-Hydroxy fatty acid; (S)-3-Hydroxyhexadecanoyl-CoA; 3-Oxopalmitoyl-CoA; (S)-3-Hydroxytetradecanoyl-CoA; 3-Oxotetradecanoyl-CoA; (S)-3-Hydroxydodecanoyl-CoA; 3-Oxododecanoyl-CoA; (S)-Hydroxydecanoyl-CoA; 3-Oxodecanoyl-CoA; (S)-3-Hydroxyoctanoyl-CoA; 3-Oxooctanoyl-CoA; (S)-Hydroxyhexanoyl-CoA; 3-Oxohexanoyl-CoA; Hexanoyl-CoA; trans-Hex-2-enoyl-CoA; trans-Hexadec-2-enoyl-CoA; trans-Tetradec-2-enoyl-CoA; Decanoyl-CoA; trans-Dec-2-enoyl-CoA; trans-Oct-2-enoyl-CoA; trans,cis-Lauro-2,6-dienoyl-CoA; cis,cis-3,6-Dodecadienoyl-CoA; Long-chain acyl-[acyl-carrier protein]

## Modules complete in this genome
beta-Oxidation, acyl-CoA synthesis (M00086)

## Related pathways
Citrate cycle (TCA cycle); Fatty acid biosynthesis; Glycerolipid metabolism; Glyoxylate and dicarboxylate metabolism; Butanoate metabolism
